Pyrimidine metabolism - Aggregatibacter aphrophilus W10433
KEGG pathway aaz00240
Organism: Aggregatibacter aphrophilus W10433 (Prokaryotes > Bacteria > other Gammaproteobacteria > Aggregatibacter)
The steps and any description are KEGG's general ones. This genome's genes are matched to them by orthology.
Class: Metabolism > Nucleotide metabolism

Pyrimidine deoxyribonucleotide biosynthesis, UDP => dTTP (module M00938, complete in this genome):
1. UDP => dUDP. dUDP + Thioredoxin disulfide + H2O <=> Thioredoxin + UDP (R02018, EC 1.17.4.1). Catalysed by ribonucleoside-diphosphate reductase alpha chain: ADJ80_08290, ADJ80_07695; ribonucleoside-diphosphate reductase beta chain: ADJ80_08295, ADJ80_07685.
2. dUDP <=> dUTP. ATP + dUDP <=> ADP + dUTP (R02331, EC 2.7.4.6). Catalysed by nucleoside-diphosphate kinase: ADJ80_05765.
3. dUTP => dUMP. dUTP + H2O <=> dUMP + Diphosphate (R02100, EC 3.6.1.23). Catalysed by dUTP diphosphatase: ADJ80_03975.
4. dUMP => dTMP. dUMP + 5,10-Methylenetetrahydrofolate <=> Dihydrofolate + dTMP (R02101, EC 2.1.1.45). Catalysed by thymidylate synthase: ADJ80_04965.
5. dTMP => dTDP. ATP + dTMP <=> ADP + dTDP (R02094, EC 2.7.4.9). Catalysed by dTMP kinase: ADJ80_00315.
6. dTDP <=> dTTP. ATP + dTDP <=> ADP + dTTP (R02093, EC 2.7.4.6). Catalysed by nucleoside-diphosphate kinase: ADJ80_05765.

Pyrimidine ribonucleotide biosynthesis, UMP => UDP/UTP,CDP/CTP (module M00052, complete in this genome):
1. UMP <=> UDP. ATP + UMP <=> ADP + UDP (R00158, EC 2.7.4.22). Catalysed by uridylate kinase: ADJ80_00495.
2. UDP <=> UTP. ATP + UDP <=> ADP + UTP (R00156, EC 2.7.4.6). Catalysed by nucleoside-diphosphate kinase: ADJ80_05765.
3. UTP => CTP. ATP + UTP + Ammonia <=> ADP + Orthophosphate + CTP (R00571, EC 6.3.4.2). Catalysed by CTP synthase: pyrG (ADJ80_01640). Alternatively: ATP + UTP + L-Glutamine + H2O <=> ADP + Orthophosphate + CTP + L-Glutamate (R00573, EC 6.3.4.2). Catalysed by CTP synthase: pyrG.
4. CTP <=> CDP. ATP + CDP <=> ADP + CTP (R00570, EC 2.7.4.6). Catalysed by nucleoside-diphosphate kinase: ADJ80_05765.

Deoxyribonucleotide biosynthesis, ADP/GDP/CDP/UDP => dATP/dGTP/dCTP/dUTP (module M00053, complete in this genome):
1. ADP => dADP. dADP + Thioredoxin disulfide + H2O <=> Thioredoxin + ADP (R02017, EC 1.17.4.1). Catalysed by ribonucleoside-diphosphate reductase alpha chain: ADJ80_08290, ADJ80_07695; ribonucleoside-diphosphate reductase beta chain: ADJ80_08295, ADJ80_07685.
2. dADP => dATP. ATP + dADP <=> ADP + dATP (R01137, EC 2.7.4.6). Catalysed by nucleoside-diphosphate kinase: ADJ80_05765.
3. New starting compound: GDP => dGDP. dGDP + Thioredoxin disulfide + H2O <=> GDP + Thioredoxin (R02019, EC 1.17.4.1). Catalysed by ribonucleoside-diphosphate reductase alpha chain: ADJ80_08290, ADJ80_07695; ribonucleoside-diphosphate reductase beta chain: ADJ80_08295, ADJ80_07685.
4. dGDP => dGTP. ATP + dGDP <=> ADP + dGTP (R01857, EC 2.7.4.6). Catalysed by nucleoside-diphosphate kinase: ADJ80_05765.
5. New starting compound: CDP => dCDP. dCDP + Thioredoxin disulfide + H2O <=> Thioredoxin + CDP (R02024, EC 1.17.4.1). Catalysed by ribonucleoside-diphosphate reductase alpha chain: ADJ80_08290, ADJ80_07695; ribonucleoside-diphosphate reductase beta chain: ADJ80_08295, ADJ80_07685.
6. dCDP <=> dCTP. ATP + dCDP <=> ADP + dCTP (R02326, EC 2.7.4.6). Catalysed by nucleoside-diphosphate kinase: ADJ80_05765.
7. New starting compound: UDP => dUDP. Reaction R02018 (ADJ80_08290, ADJ80_07695, ADJ80_08295, ADJ80_07685), as in step 1 of module M00938.
8. dUDP <=> dUTP. Reaction R02331 (ADJ80_05765), as in step 2 of module M00938.

De novo pyrimidine biosynthesis, glutamine (+ PRPP) => UMP (module M00051, partly present):
1. L-Glutamine => Carbamoyl phosphate. 2 ATP + L-Glutamine + HCO3- + H2O <=> 2 ADP + Orthophosphate + L-Glutamate + Carbamoyl phosphate (R00575, EC 6.3.5.5). Catalysed by carbamoyl-phosphate synthase large subunit: carB (ADJ80_08550), ADJ80_05820; carbamoyl-phosphate synthase small subunit: ADJ80_08560.
2. Carbamoyl phosphate => N-Carbamoyl-L-aspartate. Reaction R01397. No gene is listed for this step.
3. N-Carbamoyl-L-aspartate <=> (S)-Dihydroorotate. Reaction R01993. No gene is listed for this step.
4. (S)-Dihydroorotate <=> Orotate. (S)-Dihydroorotate + Quinone <=> Orotate + Hydroquinone (R01868, EC 1.3.5.2). Catalysed by dihydroorotate dehydrogenase: ADJ80_08075.
5. Orotate + 5-Phospho-alpha-D-ribose 1-diphosphate <=> Orotidine 5'-phosphate. Orotidine 5'-phosphate + Diphosphate <=> Orotate + 5-Phospho-alpha-D-ribose 1-diphosphate (R01870, EC 2.4.2.10). Catalysed by orotate phosphoribosyltransferase: pyrE (ADJ80_00925).
6. Orotidine 5'-phosphate => UMP. Orotidine 5'-phosphate <=> UMP + CO2 (R00965, EC 4.1.1.23). Catalysed by orotidine-5'-phosphate decarboxylase: ADJ80_06355.

Further reactions:
3-Oxopropanoate => 3-Hydroxypropanoate. 3-Hydroxypropanoate + NADP+ <=> 3-Oxopropanoate + NADPH + H+ (R09289, EC 1.1.1.-). Catalysed by 3-hydroxy acid dehydrogenase / malonic semialdehyde reductase: ADJ80_08275.
Uracil => UMP. UMP + Diphosphate <=> Uracil + 5-Phospho-alpha-D-ribose 1-diphosphate (R00966, EC 2.4.2.9). Catalysed by uracil phosphoribosyltransferase: upp (ADJ80_04620); pyrimidine operon attenuation protein / uracil phosphoribosyltransferase: ADJ80_03560.
UMP => Uridine. UMP + H2O <=> Uridine + Orthophosphate (R00963, EC 3.1.3.5). Catalysed by 5'/3'-nucleotidase: ADJ80_02400; 5'-nucleotidase / UDP-sugar diphosphatase: ushA (ADJ80_05585).
Uridine => UMP. ATP + Uridine <=> ADP + UMP (R00964, EC 2.7.1.48). Catalysed by uridine kinase: ADJ80_09885.
Uridine => UMP. UTP + Uridine <=> UDP + UMP (R00967). Catalysed by uridine kinase: ADJ80_09885.
Uridine => UMP. GTP + Uridine <=> GDP + UMP (R00968, EC 2.7.1.48). Catalysed by uridine kinase: ADJ80_09885.
Uridine => UMP. ITP + Uridine <=> IDP + UMP (R00970). Catalysed by uridine kinase: ADJ80_09885.
Uridine <=> Uracil. Uridine + Orthophosphate <=> Uracil + alpha-D-Ribose 1-phosphate (R01876, EC 2.4.2.3). Catalysed by uridine phosphorylase: ADJ80_03365.
Uridine => UMP. dGTP + Uridine <=> dGDP + UMP (R01880). Catalysed by uridine kinase: ADJ80_09885.
Uridine => UMP. dTTP + Uridine <=> dTDP + UMP (R02097). Catalysed by uridine kinase: ADJ80_09885.
Uridine => UMP. dCTP + Uridine <=> dCDP + UMP (R02327). Catalysed by uridine kinase: ADJ80_09885.
Uridine => UMP. dUTP + Uridine <=> dUDP + UMP (R02332). Catalysed by uridine kinase: ADJ80_09885.
dUMP => dUDP. ATP + dUMP <=> ADP + dUDP (R02098, EC 2.7.4.9). Catalysed by dTMP kinase: ADJ80_00315.
dUMP => Deoxyuridine. dUMP + H2O <=> Deoxyuridine + Orthophosphate (R02102, EC 3.1.3.5, 3.1.3.89). Catalysed by 5'/3'-nucleotidase: ADJ80_02400; 5'-deoxynucleotidase: ADJ80_09420; 5'-nucleotidase / UDP-sugar diphosphatase: ushA.
Deoxyuridine => dUMP. ATP + Deoxyuridine <=> ADP + dUMP (R02099, EC 2.7.1.21). Catalysed by thymidine kinase: ADJ80_04315.
Deoxyuridine <=> Uracil. Deoxyuridine + Orthophosphate <=> Uracil + 2-Deoxy-D-ribose 1-phosphate (R02484, EC 2.4.2.3). Catalysed by uridine phosphorylase: ADJ80_03365.
dTMP => Thymidine. dTMP + H2O <=> Thymidine + Orthophosphate (R01569, EC 3.1.3.5, 3.1.3.89). Catalysed by 5'/3'-nucleotidase: ADJ80_02400; 5'-deoxynucleotidase: ADJ80_09420; 5'-nucleotidase / UDP-sugar diphosphatase: ushA.
Thymidine => dTMP. ATP + Thymidine <=> ADP + dTMP (R01567, EC 2.7.1.21). Catalysed by thymidine kinase: ADJ80_04315.
dTTP => dTMP. dTTP + H2O <=> dTMP + Diphosphate (R11323, EC 3.6.1.9). Catalysed by nucleoside triphosphate diphosphatase: ADJ80_01705.
UTP => UMP. UTP + H2O <=> UMP + Diphosphate (R00662, EC 3.6.1.9). Catalysed by nucleoside triphosphate diphosphatase: ADJ80_01705.
UTP => dUTP. UTP + Formate <=> dUTP + CO2 + H2O (R11635, EC 1.1.98.6). Catalysed by ribonucleoside-triphosphate reductase (formate): ADJ80_04870.
CTP => CMP. CTP + H2O <=> CMP + Diphosphate (R00515, EC 3.6.1.9). Catalysed by nucleoside triphosphate diphosphatase: ADJ80_01705.
Cytidine => CMP. ATP + Cytidine <=> ADP + CMP (R00513, EC 2.7.1.48). Catalysed by uridine kinase: ADJ80_09885.
CMP => Cytidine. CMP + H2O <=> Cytidine + Orthophosphate (R00511, EC 3.1.3.5). Catalysed by 5'/3'-nucleotidase: ADJ80_02400; 5'-nucleotidase / UDP-sugar diphosphatase: ushA.
Cytidine => CMP. UTP + Cytidine <=> UDP + CMP (R00516). Catalysed by uridine kinase: ADJ80_09885.
CMP <=> CDP. ATP + CMP <=> ADP + CDP (R00512, EC 2.7.4.25). Catalysed by CMP/dCMP kinase: ADJ80_06330.
dCMP => Deoxycytidine. dCMP + H2O <=> Deoxycytidine + Orthophosphate (R01664, EC 3.1.3.5, 3.1.3.89). Catalysed by 5'/3'-nucleotidase: ADJ80_02400; 5'-deoxynucleotidase: ADJ80_09420; 5'-nucleotidase / UDP-sugar diphosphatase: ushA.
dCMP <=> dCDP. ATP + dCMP <=> ADP + dCDP (R01665, EC 2.7.4.25). Catalysed by CMP/dCMP kinase: ADJ80_06330.
2'-Deoxy-5-hydroxymethylcytidine-5'-diphosphate => 2'-Deoxy-5-hydroxymethylcytidine-5'-triphosphate. 2'-Deoxy-5-hydroxymethylcytidine-5'-diphosphate + ATP <=> 2'-Deoxy-5-hydroxymethylcytidine-5'-triphosphate + ADP (R00139, EC 2.7.4.6). Catalysed by nucleoside-diphosphate kinase: ADJ80_05765.
Deoxycytidine => Deoxyuridine. Deoxycytidine + H2O <=> Deoxyuridine + Ammonia (R02485, EC 3.5.4.5). Catalysed by cytidine deaminase: ADJ80_06675.
dCTP => dUTP. dCTP + H2O <=> dUTP + Ammonia (R02325, EC 3.5.4.13). Catalysed by dCTP deaminase: ADJ80_09880.
Cytidine => CMP. GTP + Cytidine <=> GDP + CMP (R00517, EC 2.7.1.48). Catalysed by uridine kinase: ADJ80_09885.
Cytidine => CMP. dATP + Cytidine <=> dADP + CMP (R01548). Catalysed by uridine kinase: ADJ80_09885.
Cytidine => Uridine. Cytidine + H2O <=> Uridine + Ammonia (R01878, EC 3.5.4.5). Catalysed by cytidine deaminase: ADJ80_06675.
Cytidine => CMP. dGTP + Cytidine <=> dGDP + CMP (R02091). Catalysed by uridine kinase: ADJ80_09885.
Cytidine => CMP. dCTP + Cytidine <=> dCDP + CMP (R02371). Catalysed by uridine kinase: ADJ80_09885.
Cytidine => CMP. dUTP + Cytidine <=> dUDP + CMP (R02372). Catalysed by uridine kinase: ADJ80_09885.
CTP => dCTP. CTP + Formate <=> dCTP + CO2 + H2O (R11636, EC 1.1.98.6). Catalysed by ribonucleoside-triphosphate reductase (formate): ADJ80_04870.
2',3'-Cyclic UMP => 3'-UMP. 2',3'-Cyclic UMP + H2O <=> 3'-UMP (R03538, EC 3.1.4.16). Catalysed by 2',3'-cyclic-nucleotide 2'-phosphodiesterase / 3'-nucleotidase: ADJ80_00075, cpdB (ADJ80_09650).
3'-UMP => Uridine. 3'-UMP + H2O <=> Uridine + Orthophosphate (R01877, EC 3.1.3.6). Catalysed by 2',3'-cyclic-nucleotide 2'-phosphodiesterase / 3'-nucleotidase: ADJ80_00075, cpdB; 5'/3'-nucleotidase: ADJ80_02400.
2',3'-Cyclic CMP => 3'-CMP. 2',3'-Cyclic CMP + H2O <=> 3'-CMP (R03929, EC 3.1.4.16). Catalysed by 2',3'-cyclic-nucleotide 2'-phosphodiesterase / 3'-nucleotidase: ADJ80_00075, cpdB.
3'-CMP => Cytidine. 3'-CMP + H2O <=> Cytidine + Orthophosphate (R02370, EC 3.1.3.6). Catalysed by 2',3'-cyclic-nucleotide 2'-phosphodiesterase / 3'-nucleotidase: ADJ80_00075, cpdB; 5'/3'-nucleotidase: ADJ80_02400.

Modules complete in this genome:
Pyrimidine ribonucleotide biosynthesis, UMP => UDP/UTP,CDP/CTP (M00052)
Deoxyribonucleotide biosynthesis, ADP/GDP/CDP/UDP => dATP/dGTP/dCTP/dUTP (M00053)
Pyrimidine deoxyribonucleotide biosynthesis, UDP => dTTP (M00938)
